A KEGG organism pathway
Organism: Shewanella algae (Prokaryotes > Bacteria > other Gammaproteobacteria > Shewanella)
Projected from a reference pathway through KEGG orthologs, so not all of it need apply to this organism.

## Reaction sequence 1
1. L-Aspartate => 4-Phospho-L-aspartate. ATP + L-Aspartate <=> ADP + 4-Phospho-L-aspartate (R00480, EC 2.7.2.4). Catalysed by aspartate kinase: BS332_03300, BS332_00135; bifunctional aspartokinase / homoserine dehydrogenase 1: BS332_01005.
2. 4-Phospho-L-aspartate => L-Aspartate 4-semialdehyde. L-Aspartate 4-semialdehyde + Orthophosphate + NADP+ <=> 4-Phospho-L-aspartate + NADPH + H+ (R02291, EC 1.2.1.11). Catalysed by aspartate-semialdehyde dehydrogenase: BS332_16075.
3. L-Aspartate 4-semialdehyde <=> L-Homoserine. L-Homoserine + NAD+ <=> L-Aspartate 4-semialdehyde + NADH + H+ (R01773, EC 1.1.1.3). Catalysed by bifunctional aspartokinase / homoserine dehydrogenase 1: BS332_01005. Alternatively: L-Homoserine + NADP+ <=> L-Aspartate 4-semialdehyde + NADPH + H+ (R01775, EC 1.1.1.3). Catalysed by bifunctional aspartokinase / homoserine dehydrogenase 1: BS332_01005.
4. L-Homoserine => O-Phospho-L-homoserine. ATP + L-Homoserine <=> ADP + O-Phospho-L-homoserine (R01771, EC 2.7.1.39). Catalysed by homoserine kinase: BS332_01000.
5. O-Phospho-L-homoserine => L-Threonine. O-Phospho-L-homoserine + H2O <=> L-Threonine + Orthophosphate (R01466, EC 4.2.3.1). Catalysed by threonine synthase: BS332_00995.

## Reaction sequence 2
1. 3-Phospho-D-glycerate <=> 3-Phosphonooxypyruvate. 3-Phospho-D-glycerate + NAD+ <=> 3-Phosphonooxypyruvate + NADH + H+ (R01513, EC 1.1.1.95). Catalysed by D-3-phosphoglycerate dehydrogenase / 2-oxoglutarate reductase: BS332_02920.
2. 3-Phosphonooxypyruvate <=> O-Phospho-L-serine. O-Phospho-L-serine + 2-Oxoglutarate <=> 3-Phosphonooxypyruvate + L-Glutamate (R04173, EC 2.6.1.52). Catalysed by phosphoserine aminotransferase: BS332_18300.
3. O-Phospho-L-serine => L-Serine. O-Phospho-L-serine + H2O <=> L-Serine + Orthophosphate (R00582, EC 3.1.3.3). Catalysed by phosphoserine phosphatase: BS332_13125.

## Reaction sequence 3
1. Choline => Betaine aldehyde. Choline + Acceptor <=> Betaine aldehyde + Reduced acceptor (R01025, EC 1.1.99.1). Catalysed by choline dehydrogenase: BS332_15200.
2. Betaine aldehyde => Betaine. Betaine aldehyde + NAD+ + H2O <=> Betaine + NADH + 2 H+ (R02565, EC 1.2.1.8). Catalysed by betaine-aldehyde dehydrogenase: BS332_15195. Alternatively: Betaine aldehyde + NADP+ + H2O <=> Betaine + NADPH + 2 H+ (R02566, EC 1.2.1.8). Catalysed by betaine-aldehyde dehydrogenase: BS332_15195.

## Reaction sequence 4
1. Glycine + Lipoylprotein <=> [Protein]-S8-aminomethyldihydrolipoyllysine + CO2 (R03425, EC 1.4.4.2). Catalysed by glycine cleavage system P protein (glycine dehydrogenase): BS332_02720.
2. [Protein]-S8-aminomethyldihydrolipoyllysine + Tetrahydrofolate <=> Dihydrolipoylprotein + 5,10-Methylenetetrahydrofolate + Ammonia (R04125, EC 2.1.2.10). Catalysed by glycine cleavage system T protein (aminomethyltransferase): gcvT (BS332_02730).
3. Dihydrolipoylprotein => Lipoylprotein. Dihydrolipoylprotein + NAD+ <=> Lipoylprotein + NADH + H+ (R03815, EC 1.8.1.4). Catalysed by dihydrolipoyl dehydrogenase: BS332_09665.
4. From the substrate of step 2: Glycine + Tetrahydrofolate => Ammonia + 5,10-Methylenetetrahydrofolate. Glycine + Tetrahydrofolate + NAD+ <=> 5,10-Methylenetetrahydrofolate + Ammonia + CO2 + NADH + H+ (R01221, EC 1.4.1.27). Catalysed by glycine cleavage system P protein (glycine dehydrogenase): BS332_02720; dihydrolipoyl dehydrogenase: BS332_09665; glycine cleavage system T protein (aminomethyltransferase): gcvT; glycine cleavage system H protein: BS332_02725.

## Further reactions
Glycine <=> L-Serine. 5,10-Methylenetetrahydrofolate + Glycine + H2O <=> Tetrahydrofolate + L-Serine (R00945, EC 2.1.2.1). Catalysed by glycine hydroxymethyltransferase: glyA (BS332_13835).
L-Serine => Pyruvate. L-Serine <=> Pyruvate + Ammonia (R00220, EC 4.3.1.17). Catalysed by L-serine dehydratase: BS332_21040.
L-2,4-Diaminobutanoate => 1,3-Diaminopropane. L-2,4-Diaminobutanoate <=> 1,3-Diaminopropane + CO2 (R07650, EC 4.1.1.86). Catalysed by L-2,4-diaminobutyrate decarboxylase: BS332_15735.
L-Threonine <=> Glycine. L-Threonine <=> Glycine + Acetaldehyde (R00751, EC 4.1.2.48). Catalysed by threonine aldolase: BS332_13715.
Glycine <=> L-2-Amino-3-oxobutanoic acid. Acetyl-CoA + Glycine <=> CoA + L-2-Amino-3-oxobutanoic acid (R00371, EC 2.3.1.29). Catalysed by glycine C-acetyltransferase: BS332_07545.
Glycine <=> Glyoxylate. Glycine + 2-Oxoglutarate <=> Glyoxylate + L-Glutamate (R00372, EC 2.6.1.44). Catalysed by alanine-glyoxylate transaminase / serine-glyoxylate transaminase / serine-pyruvate transaminase: BS332_05230.
Glycine <=> L-Allothreonine. L-Allothreonine <=> Glycine + Acetaldehyde (R06171, EC 4.1.2.48). Catalysed by threonine aldolase: BS332_13715.
L-Threonine => L-2-Amino-3-oxobutanoic acid. L-Threonine + NAD+ <=> L-2-Amino-3-oxobutanoic acid + NADH + H+ (R01465, EC 1.1.1.103). Catalysed by threonine 3-dehydrogenase: BS332_07540.
L-Serine <=> Hydroxypyruvate. L-Serine + Pyruvate <=> Hydroxypyruvate + L-Alanine (R00585, EC 2.6.1.51). Catalysed by alanine-glyoxylate transaminase / serine-glyoxylate transaminase / serine-pyruvate transaminase: BS332_05230.
L-Serine <=> Glycine. L-Serine + Glyoxylate <=> Hydroxypyruvate + Glycine (R00588, EC 2.6.1.45). Catalysed by alanine-glyoxylate transaminase / serine-glyoxylate transaminase / serine-pyruvate transaminase: BS332_05230.
L-Serine => Phosphatidylserine. CDP-diacylglycerol + L-Serine <=> CMP + Phosphatidylserine (R01800, EC 2.7.8.8). Catalysed by CDP-diacylglycerol---serine O-phosphatidyltransferase: pssA (BS332_18505); CDP-diacylglycerol---serine O-phosphatidyltransferase: BS332_12475.
L-Serine => L-Tryptophan. L-Serine + Indoleglycerol phosphate <=> L-Tryptophan + D-Glyceraldehyde 3-phosphate + H2O (R02722, EC 4.2.1.20). Catalysed by tryptophan synthase alpha chain: BS332_15835; tryptophan synthase beta chain: BS332_15840.
D-Glycerate <=> Hydroxypyruvate. D-Glycerate + NAD+ <=> Hydroxypyruvate + NADH + H+ (R01388, EC 1.1.1.29). Catalysed by glycerate dehydrogenase: BS332_02220.
D-Glycerate => 2-Phospho-D-glycerate. D-Glycerate + ATP <=> 2-Phospho-D-glycerate + ADP (R08572, EC 2.7.1.165). Catalysed by glycerate 2-kinase: BS332_15485.
2-Phospho-D-glycerate <=> 3-Phospho-D-glycerate (R01518, EC 5.4.2.12). Catalysed by 2,3-bisphosphoglycerate-independent phosphoglycerate mutase: BS332_07020.

## Compounds on the reference map, across all species
CO2; Ammonia; Pyruvate; Glycine; Glyoxylate; L-Aspartate; L-Serine; L-Tryptophan; L-Cysteine; Tetrahydrofolate; 2-Oxobutanoate; Choline; 5,10-Methylenetetrahydrofolate; Hydroxypyruvate; L-Threonine; 3-Phospho-D-glycerate; Sarcosine; D-Glycerate; L-Homoserine; Creatine; 5-Aminolevulinate; L-Aspartate 4-semialdehyde; Methylglyoxal; Betaine aldehyde; Guanidinoacetate; 2-Phospho-D-glycerate; Betaine; D-Serine; 1,3-Diaminopropane; O-Phospho-L-serine; N,N-Dimethylglycine; O-Phospho-L-homoserine; [Protein]-S8-aminomethyldihydrolipoyllysine; Aminoacetone; Lipoylprotein; L-Cystathionine; Phosphatidylserine; Dihydrolipoylprotein; 4-Phospho-L-aspartate; (R)-1-Aminopropan-2-ol; 3-Phosphonooxypyruvate; L-2,4-Diaminobutanoate; L-2-Amino-3-oxobutanoic acid; L-Allothreonine; Ectoine; N(gamma)-Acetyldiaminobutyrate; 5-Hydroxyectoine; N(alpha)-Acetyl-L-2,4-diaminobutyrate

Name of this pathway: Glycine, serine and threonine metabolism - Shewanella algae
KEGG pathway salg00260
Class: Metabolism > Amino acid metabolism

Serine is derived from 3-phospho-D-glycerate, an intermediate of glycolysis, and glycine is derived from serine. Threonine is an essential amino acid, which animals cannot synthesize. In bacteria and plants, threonine is derived from aspartate.

## Modules complete in this genome
Serine biosynthesis, glycerate-3P => serine (M00020)
Threonine biosynthesis, aspartate => homoserine => threonine (M00018)
Betaine biosynthesis, choline => betaine (M00555)
Glycine cleavage system (M00621)

## Related pathways
Glycolysis / Gluconeogenesis; Citrate cycle (TCA cycle); Purine metabolism; Alanine, aspartate and glutamate metabolism; Cysteine and methionine metabolism; Valine, leucine and isoleucine biosynthesis; Lysine biosynthesis; Arginine and proline metabolism; Cyanoamino acid metabolism; D-Amino acid metabolism; Glycerophospholipid metabolism; Sphingolipid metabolism; Pyruvate metabolism; Glyoxylate and dicarboxylate metabolism; Propanoate metabolism; Methane metabolism; Porphyrin metabolism; Sulfur metabolism
